MapMan bin: Amino acid metabolism > serine group amino acid biosynthesis > non-photorespiratory serine > phosphoserine aminotransferase
Species: Zea mays
Database: MapMan bin assignment (MapMan store resource 537)
Identifier: 4.4.1.2
Parent bin: Amino acid metabolism > serine group amino acid biosynthesis > non-photorespiratory serine

Genes assigned to this bin (1):
- LOC100284817 (uncharacterized LOC100284817)
